Nucleotide salvage pathway in Corynebacterium mastitidis DSM 44356
Subsystem of AGORA2 Corynebacterium mastitidis DSM 44356, a genome-scale metabolic model of Corynebacterium mastitidis DSM 44356, version 2.01. It holds 4 reactions and 4 genes.

- Adenine + 5-Phospho-alpha-D-ribose 1-diphosphate -> AMP + Diphosphate in the cytosol. Adenine Phosphoribosyltransferase (EC 2.4.2.7, 2.4.2.8), encoded by B140_RS0107790. Rhea 16612; KEGG R00190; MetaNetX MNXR95482.
- Guanine + 5-Phospho-alpha-D-ribose 1-diphosphate -> GMP + Diphosphate in the cytosol. Guanine Phosphoribosyltransferase (EC 2.4.2.22, 2.4.2.7, 2.4.2.8), encoded by hpt [B140_RS0103390]. Rhea 25427; KEGG R01229; MetaNetX MNXR100409.
- Hypoxanthine + 5-Phospho-alpha-D-ribose 1-diphosphate -> IMP + Diphosphate in the cytosol. Hypoxanthine Phosphoribosyltransferase (Hypoxanthine) (EC 2.4.2.8), encoded by hpt [B140_RS0103390]. Rhea 17976; KEGG R01132; MetaNetX MNXR100752.
- 5-Phospho-alpha-D-ribose 1-diphosphate + uracil -> Diphosphate + UMP in the cytosol. uracil phosphoribosyltransferase (EC 2.4.2.9), encoded by (upp [B140_RS0106035] or pyrR [B140_RS0109050]) and pyrR [B140_RS0109050]. KEGG R00966; MetaNetX MNXR105142.